# Novobiocin biosynthesis - Microbacterium testaceum
KEGG pathway mts00401
Organism: Microbacterium testaceum (Prokaryotes > Bacteria > Actinomycetota > Microbacterium)
Genes are placed on KEGG's reference pathway by orthology. The organism may not use every step.
Class: Metabolism > Biosynthesis of other secondary metabolites

## Reactions
* L-Tyrosine <=> 3-(4-Hydroxyphenyl)pyruvate. L-Tyrosine + 2-Oxoglutarate <=> 3-(4-Hydroxyphenyl)pyruvate + L-Glutamate (R00734, EC 2.6.1.1, 2.6.1.9). Catalysed by aspartate aminotransferase: aspC (MTES_2419); histidinol-phosphate aminotransferase: hisC1 (MTES_0291), hisC2 (MTES_1660).
* Prephenate => 3-(4-Hydroxyphenyl)pyruvate. Prephenate + NAD+ <=> 3-(4-Hydroxyphenyl)pyruvate + CO2 + NADH + H+ (R01728, EC 1.3.1.12). Catalysed by prephenate dehydrogenase: tyrA (MTES_0259).
